Organism: Microbacter margulisiae. Proteins placed by automatic annotation (unreviewed entries).

Sub-pathway: glycine from L-serine
Step 1 of 1: glycine hydroxymethyltransferase (EC 2.1.2.1). Genes: glyA (FHX64_001285, A0A7W5DQC6)
  (6R)-5,10-methylene-5,6,7,8-tetrahydrofolate + glycine + H2O = (6S)-5,6,7,8-tetrahydrofolate + L-serine [RHEA:15481]

Pathway: glycine biosynthesis (amino-acid biosynthesis) in Microbacter margulisiae.
